glycolysis I (from glucose 6-phosphate)

Organism: Triticum urartu
Source: WheataCyc enzyme list, placed on PMN pathways by enzyme name (computationally predicted pathway/genome database)

Reaction steps:
1. an [HPr protein]-Nπ-phospho-L-histidine [in] + D-glucopyranose [out] => D-glucopyranose 6-phosphate [in] + an [HPr]-L-histidine [in] (EC 2.7.1.199; TRANS-RXN-157; location: inner membrane (sensu Gram-negative Bacteria))
   no enzyme is linked to this step in the database
2. α-D-glucose 6-phosphate <=> β-D-fructofuranose 6-phosphate (EC 5.3.1.9; PGLUCISOM-RXN)
   enzyme: glucose-6-phosphate isomerase, encoded by TuG1812G0100000577.01, TuG1812G0500002773.01
3. ATP + β-D-fructofuranose 6-phosphate => H+ + ADP + β-D-fructofuranose 1,6-bisphosphate (EC 2.7.1.11; 6PFRUCTPHOS-RXN)
   enzyme: 6-phosphofructokinase, encoded by TuG1812G0100003886.01, TuG1812G0400001492.01, TuG1812G0600001591.01, TuG1812G0300001541.01, TuG1812S0002909000.01, TuG1812U0000289000.01, TuG1812G0300003243.01, TuG1812G0700000875.01, TuG1812G0100002293.01, TuG1812G0700001104.01, TuG1812G0200003799.01, TuG1812G0500002586.01
4. β-D-fructofuranose 1,6-bisphosphate <=> glycerone phosphate + D-glyceraldehyde 3-phosphate (EC 4.1.2.13; F16ALDOLASE-RXN)
   enzyme: fructose-bisphosphate aldolase, encoded by TuG1812G0400001127.01, TuG1812G0700002188.01, TuG1812G0300000215.01, TuG1812G0700004206.01, TuG1812S0002362100.01, TuG1812G0500000128.01, TuG1812G0300004270.01, TuG1812G0300004273.01
5. glycerone phosphate <=> D-glyceraldehyde 3-phosphate (EC 5.3.1.1; TRIOSEPISOMERIZATION-RXN)
   enzyme: triose-phosphate isomerase, encoded by TuG1812G0500003499.01, TuG1812G0300000840.01, TuG1812G0300003982.01
6. D-glyceraldehyde 3-phosphate + phosphate + NAD+ <=> H+ + 3-phospho-D-glyceroyl phosphate + NADH (EC 1.2.1.12; GAPOXNPHOSPHN-RXN)
   enzyme: glyceraldehyde-3-phosphate dehydrogenase, encoded by TuG1812G0700003412.01, TuG1812G0300000718.01, TuG1812G0700005101.01, TuG1812G0600001649.01, TuG1812S0001134700.01, TuG1812G0600002096.01, TuG1812G0500002412.01, TuG1812G0200003769.01
   follows step 4
7. 3-phospho-D-glyceroyl phosphate + ADP <=> 3-phospho-D-glycerate + ATP (EC 2.7.2.3; PHOSGLYPHOS-RXN)
   enzyme: phosphoglycerate kinase, encoded by TuG1812G0100003527.01, TuG1812G0700005045.01, TuG1812G0600001687.01, TuG1812U0000120500.01, TuG1812G0200001481.01, TuG1812G0100001585.01
8. 3-phospho-D-glycerate <=> 2-phospho-D-glycerate (EC 5.4.2.11; RXN-15513)
   enzyme: phosphoglycerate mutase, encoded by TuG1812G0400001997.01, TuG1812G0200000733.01, TuG1812G0400000841.01
9. 2-phospho-D-glycerate <=> phosphoenolpyruvate + H2O (EC 4.2.1.11; 2PGADEHYDRAT-RXN)
   enzyme: enolase, encoded by TuG1812G0400002502.01, TuG1812G0400002566.01, TuG1812G0300004575.01, TuG1812G0200000425.01, TuG1812U0000063700.01, TuG1812G0600002693.01, TuG1812G0400003870.01, TuG1812G0500000193.01, TuG1812G0500000195.01, TuG1812G0100001902.01, TuG1812G0700000812.01, TuG1812G0500002246.01
10. H+ + phosphoenolpyruvate + ADP => pyruvate + ATP (EC 2.7.1.40; PEPDEPHOS-RXN)
   enzyme: pyruvate kinase, encoded by TuG1812G0400001042.01, TuG1812G0200005792.01, TuG1812G0200006014.01, TuG1812G0700003362.01, TuG1812G0400001903.01, TuG1812S0000866100.01, TuG1812S0001061000.01, TuG1812G0300002119.01, TuG1812U0000264000.01, TuG1812G0300002827.01, TuG1812G0500001031.01, TuG1812G0200002501.01, TuG1812G0300003997.01, TuG1812G0400000246.01, TuG1812G0100002518.01

Alternative and reverse reactions (not steps of the forward route):
- reverse (gluconeogenic) reaction: β-D-fructofuranose 1,6-bisphosphate + H2O => β-D-fructofuranose 6-phosphate + phosphate (EC 3.1.3.11; F16BDEPHOS-RXN; location: periplasm (sensu Gram-negative Bacteria), cytosol)
   enzyme: fructose-1,6-bisphosphatase, encoded by TuG1812G0700005179.01, TuG1812G0400002581.01, TuG1812G0300001583.01, TuG1812G0300004804.01, TuG1812G0300004134.01, TuG1812G0300004135.01, TuG1812G0100003151.01
- reverse (gluconeogenic) reaction: H2O + pyruvate + ATP <=> 2 H+ + phosphate + phosphoenolpyruvate + AMP (EC 2.7.9.2; PEPSYNTH-RXN)
   no enzyme is linked to this step in the database
- alternative to step 8: 3-phospho-D-glycerate <=> 2-phospho-D-glycerate (EC 5.4.2.12; 3PGAREARR-RXN)
   enzyme: 2,3-bisphosphoglycerate-independent phosphoglycerate mutase, encoded by TuG1812G0400002043.01, TuG1812G0400002046.01, TuG1812U0000088100.01, TuG1812G0600003655.01, TuG1812G0500001087.01, TuG1812G0300003815.01

Genes (82): TuG1812G0700005179.01, TuG1812G0400002581.01, TuG1812G0300001583.01, TuG1812G0300004804.01, TuG1812G0300004134.01, TuG1812G0300004135.01, TuG1812G0100003151.01, TuG1812G0100000577.01, TuG1812G0500002773.01, TuG1812G0100003886.01, TuG1812G0400001492.01, TuG1812G0600001591.01, TuG1812G0300001541.01, TuG1812S0002909000.01, TuG1812U0000289000.01, TuG1812G0300003243.01, TuG1812G0700000875.01, TuG1812G0100002293.01, TuG1812G0700001104.01, TuG1812G0200003799.01, TuG1812G0500002586.01, TuG1812G0400001127.01, TuG1812G0700002188.01, TuG1812G0300000215.01, TuG1812G0700004206.01, TuG1812S0002362100.01, TuG1812G0500000128.01, TuG1812G0300004270.01, TuG1812G0300004273.01, TuG1812G0500003499.01, TuG1812G0300000840.01, TuG1812G0300003982.01, TuG1812G0700003412.01, TuG1812G0300000718.01, TuG1812G0700005101.01, TuG1812G0600001649.01, TuG1812S0001134700.01, TuG1812G0600002096.01, TuG1812G0500002412.01, TuG1812G0200003769.01, TuG1812G0100003527.01, TuG1812G0700005045.01, TuG1812G0600001687.01, TuG1812U0000120500.01, TuG1812G0200001481.01, TuG1812G0100001585.01, TuG1812G0400001997.01, TuG1812G0200000733.01, TuG1812G0400000841.01, TuG1812G0400002043.01, TuG1812G0400002046.01, TuG1812U0000088100.01, TuG1812G0600003655.01, TuG1812G0500001087.01, TuG1812G0300003815.01, TuG1812G0400002502.01, TuG1812G0400002566.01, TuG1812G0300004575.01, TuG1812G0200000425.01, TuG1812U0000063700.01, TuG1812G0600002693.01, TuG1812G0400003870.01, TuG1812G0500000193.01, TuG1812G0500000195.01, TuG1812G0100001902.01, TuG1812G0700000812.01, TuG1812G0500002246.01, TuG1812G0400001042.01, TuG1812G0200005792.01, TuG1812G0200006014.01, TuG1812G0700003362.01, TuG1812G0400001903.01, TuG1812S0000866100.01, TuG1812S0001061000.01, TuG1812G0300002119.01, TuG1812U0000264000.01, TuG1812G0300002827.01, TuG1812G0500001031.01, TuG1812G0200002501.01, TuG1812G0300003997.01, TuG1812G0400000246.01, TuG1812G0100002518.01

Identifier: GLYCOLYSIS
Synonyms: Embden-Meyerhof pathway; Embden-Meyerhof-Parnas pathway; EMP pathway; glycolysis (plastidic)
Pathway class: Glycolysis
Linked pathways: pyruvate -> pyruvate decarboxylation to acetyl CoA -> Amino Acid Biosynthesis; 3-phospho-D-glycerate -> L-serine biosynthesis I; β-D-fructofuranose 6-phosphate -> D-allose degradation -> D-mannose degradation -> D-sorbitol degradation II
Evidence in the reference record: experimental

Summary (from the reference record of this pathway):
General Information: The glycolysis pathway represented here is also known as the 'Embden-Meyerhof-Parnas pathway'. First identified in yeast cells and mammalian tissue, it is now also seen as the 'central' metabolic pathway in plants, and can be found, if at least in part, in all organisms. Glycolysis has evolved as a catabolic anaerobic pathway that fulfills two essential functions: i) it oxidizes hexoses to generate ATP, reductants and pyruvate, and ii) it is an amphibolic pathway (pathway that involves both catabolism and anabolism) because it can reversibly produce hexoses from various low-molecular weight molecules. The ultimate purpose of the pathway is to convert carbon in its reduced form in storage carbohydrates (e.g. glycogen, starch and simpler carbohydrates such as sucrose, D-glucose and D-galactose). In plants, glycolysis is the predominant pathway fueling respiration (see TCA cycle II (plants and fungi)) because, unlike animal mitochondria, plant mitochondria rarely respire fatty acids. In plants, this pathway occurs in two different subcellular locations: the cytosol and plastids, which are the sites of sucrose degradation III (sucrose invertase) and starch degradation I, respectively. Whereas the plastidic glycolysis pathway (this pathway) is identical to the conventional microbial glycolysis, the cytosolic pathway (see glycolysis IV (plant cytosol)) is slightly modified. These pathways can interact with one another though the action of highly selective transporters present in the inner plastid envelope. In chloroplasts in the dark, as well as in plastids of non-photosynthetic tissues, the primary function of glycolysis I (from glucose 6-phosphate) is the degradation of starch to generate carbon skeletons, reductants and ATP for anabolic pathways such as that of fatty acid biosynthesis initiation I via pyruvate decarboxylation to acetyl CoA. In the cytosol, the same products are generated from the degradation of sucrose via glycolysis IV (plant cytosol). In developing oil seeds, phosphoenoylpyruvate derived from glycolysis IV (plant cytosol) is transported from the cytosol to plastids, where it is further converted to pyruvate then acetyl-CoA to fuel fatty acid and oil biosynthesis[PMID 17892448, 17557808]. The pathway starts with β-D-glucose 6-phosphate, which is made available from a variety of sources (in the plant plastids, it results from starch degradation I). The first committed step of glycolysis is the reversible conversion of β-D-glucose 6-phosphate into β-D-fructofuranose 6-phosphate by an hexose phosphate isomerase, which changes the pyranose configuration of glucose into the furanose configuration of fructose. The second step is catalyzed by a phosphofructokinase in the presence of ATP; this step is irreversible (in the cytosol of plants, see sucrose degradation III (sucrose invertase), an alternative enzyme uses diphosphate instead of ATP). The third step is catalyzed by an aldolase which cleaves fructose 1,6-bisphosphate into interconvertable (they are keto-enol tautomers) two three-carbon fragments: D-glyceraldehyde 3-phosphate and dihydroxyacetone phosphate. The interconversion of these tautomers is facilitated by a triose phosphate isomerase. The following reaction, which adds one phosphate residue to D-glyceraldehyde 3-phosphate to form 1,3-bisphospho-D-glycerate, is freely reversible and requires NAD+ and phosphate. The next step releases one molecule of ATP during the conversion of 1,3-bisphospho-D-glycerate into 3-phospho-D-glycerate by a Mg2+-dependent glyceraldehyde-3-phosphate kinase. The next step requires little energy change and leads to the reversible transfer of a phosphate group from the 3- to the 2-hydroxyl group of glycerate, leading to the formation of 2-phospho-D-glycerate. The removal of a molecule of water by an enolase in the presence of Mg2+ converts 2-phospho-D-glycerate into phosphoenolpyruvate (PEP). The final step of glycolysis involves the ketolization of PEP to pyruvate by a pyruvate kinase, leading to the release of a molecule of ATP. Note on the sucrose-starch relationship: Sucrose and starch biosyntheses are compartmentalized. Sucrose is synthesized in the cytosol, whereas starch is produced in the plastids. The two metabolic route intersect however at the level of 3-phospho-D-glycerate, which can be translocated across the chloroplast membrane via a 3PGA/Pi translocator.
